Organism: Xylanimonas cellulosilytica DSM 15894. Proteins placed by automatic annotation (unreviewed entries).

Sub-pathway: UDP from UMP (UMPK route)
Step 1 of 1: UMP kinase (EC 2.7.4.22). Genes: pyrH (Xcel_1182, D1C024)
  UMP + ATP = UDP + ADP [RHEA:24400]

Sub-pathway: CTP from UDP
Step 2 of 2: CTP synthase (glutamine hydrolyzing) (EC 6.3.4.2). Genes: pyrG (Xcel_1347, D1BRC3)
  UTP + L-glutamine + ATP + H2O = CTP + L-glutamate + ADP + phosphate + 2 H(+) [RHEA:26426]
  L-glutamine + H2O = L-glutamate + NH4(+) [RHEA:15889]
  UTP + NH4(+) + ATP = CTP + ADP + phosphate + 2 H(+) [RHEA:16597]

Pathway: CTP biosynthesis via de novo pathway (pyrimidine metabolism) in Xylanimonas cellulosilytica DSM 15894.
